# Histidine metabolism - Furfurilactobacillus rossiae
KEGG pathway lros00340
Organism: Furfurilactobacillus rossiae (Prokaryotes > Bacteria > Bacilli > Furfurilactobacillus)
Genes are placed on KEGG's reference pathway by orthology. The organism may not use every step.
Only part of this genome's gene assignments is listed here.
Class: Metabolism > Amino acid metabolism

## Reactions
* L-Histidinol phosphate => L-Histidinol. L-Histidinol phosphate + H2O <=> L-Histidinol + Orthophosphate (R03013, EC 3.1.3.15). Catalysed by histidinol-phosphatase (PHP family): LROSL1_0296.
* L-Glutamate + L-Cysteine => gamma-L-Glutamyl-L-cysteine. ATP + L-Glutamate + L-Cysteine <=> ADP + Orthophosphate + gamma-L-Glutamyl-L-cysteine (R00894, EC 6.3.2.2). Catalysed by glutamate---cysteine ligase: LROSL1_1261.
